One subsystem of EMBL GEMs Alicyclobacillus hesperidum DSM 12489, a genome-scale metabolic model of Alicyclobacillus hesperidum DSM 12489: 3 reactions and 5 genes.
The model file names no subsystems; reactions are grouped by the subsystem or pathway that their identifiers have in BiGG, VMH, KEGG or MetaCyc, so a group may be only a fragment of its pathway.

- D-Glyceraldehyde + H+ + NADPH → Glycerol + NADP+ in the cytosol. Alcohol dehydrogenase  glycerol  NADP (EC 1.1.1.72), encoded by WP_006447869.1 or WP_006448012.1.
- ATP + Dihydroxyacetone → ADP + Dihydroxyacetone phosphate + H+ in the cytosol. Dihydroxyacetone kinase (EC 2.7.1.29), encoded by WP_006445948.1 or WP_006448102.1.
- D-Glyceraldehyde + H2O + NAD+ → (R)-Glycerate + 2 H+ + NADH in the cytosol. D-Glyceraldehyde dehydrogenase (EC 1.2.1.3), encoded by WP_074691553.1.

Subsystem: Glycerolipid metabolism